UDP-N-acetyl-alpha-D-glucosamine biosynthesis in Actinocatenispora comari

Class: Nucleotide-sugar biosynthesis. Proteins placed by automatic annotation (unreviewed entries).

Sub-pathway: UDP-N-acetyl-alpha-D-glucosamine from N-acetyl-alpha-D-glucosamine 1-phosphate
Step 1 of 1: UDP-N-acetylglucosamine diphosphorylase (EC 2.7.7.23); glucosamine-1-phosphate N-acetyltransferase (EC 2.3.1.157). Genes: glmU (NUM_41440, A0A8J4ADW1)
  N-acetyl-alpha-D-glucosamine 1-phosphate + UTP + H(+) = UDP-N-acetyl-alpha-D-glucosamine + diphosphate [RHEA:13509]
  alpha-D-glucosamine 1-phosphate + acetyl-CoA = N-acetyl-alpha-D-glucosamine 1-phosphate + CoA + H(+) [RHEA:13725]
